Organism: Microcystis aeruginosa NIES-843. Proteins placed by automatic annotation (unreviewed entries).

Member: UDP-N-acetylmuramate dehydrogenase (EC 1.3.1.98). Genes: murB (MAE_25060, B0JHH6)
  UDP-N-acetyl-alpha-D-muramate + NADP(+) = UDP-N-acetyl-3-O-(1-carboxyvinyl)-alpha-D-glucosamine + NADPH + H(+) [RHEA:12248]
Member: UDP-N-acetylglucosamine 1-carboxyvinyltransferase (EC 2.5.1.7). Genes: murA (MAE_62240, B0JL47)
  phosphoenolpyruvate + UDP-N-acetyl-alpha-D-glucosamine = UDP-N-acetyl-3-O-(1-carboxyvinyl)-alpha-D-glucosamine + phosphate [RHEA:18681]
Member: UDP-N-acetylmuramoyl-L-alanyl-D-glutamate--2,6-diaminopimelate ligase (EC 6.3.2.13). Genes: murE (MAE_53520, B0JYD6)
  UDP-N-acetyl-alpha-D-muramoyl-L-alanyl-D-glutamate + meso-2,6-diaminopimelate + ATP = UDP-N-acetyl-alpha-D-muramoyl-L-alanyl-gamma-D-glutamyl-meso-2,6-diaminopimelate + ADP + phosphate + H(+) [RHEA:23676]
Member: peptidoglycan glycosyltransferase (EC 2.4.99.28). Genes: rodA (MAE_24140, B0JH84)
  [GlcNAc-(1->4)-Mur2Ac(oyl-L-Ala-gamma-D-Glu-L-Lys-D-Ala-D-Ala)](n)-di-trans,octa-cis-undecaprenyl diphosphate + beta-D-GlcNAc-(1->4)-Mur2Ac(oyl-L-Ala-gamma-D-Glu-L-Lys-D-Ala-D-Ala)-di-trans,octa-cis-undecaprenyl diphosphate = [GlcNAc-(1->4)-Mur2Ac(oyl-L-Ala-gamma-D-Glu-L-Lys-D-Ala-D-Ala)](n+1)-di-trans,octa-cis-undecaprenyl diphosphate + di-trans,octa-cis-undecaprenyl diphosphate + H(+) [RHEA:23708]
Member: UDP-N-acetylmuramoyl-tripeptide--D-alanyl-D-alanine ligase (EC 6.3.2.10). Genes: murF (MAE_23180, B0JGD5)
  D-alanyl-D-alanine + UDP-N-acetyl-alpha-D-muramoyl-L-alanyl-gamma-D-glutamyl-meso-2,6-diaminopimelate + ATP = UDP-N-acetyl-alpha-D-muramoyl-L-alanyl-gamma-D-glutamyl-meso-2,6-diaminopimeloyl-D-alanyl-D-alanine + ADP + phosphate + H(+) [RHEA:28374]
Member: lipid II isoglutaminyl synthase (glutamine-hydrolyzing) (EC 6.3.5.13); glutaminase (EC 3.5.1.2). Genes: gatD (MAE_56360, B0JHP6)
  beta-D-GlcNAc-(1->4)-Mur2Ac(oyl-L-Ala-gamma-D-Glu-L-Lys-D-Ala-D-Ala)-di-trans,octa-cis-undecaprenyl diphosphate + L-glutamine + ATP + H2O = beta-D-GlcNAc-(1->4)-Mur2Ac(oyl-L-Ala-D-isoglutaminyl-L-Lys-D-Ala-D-Ala)-di-trans,octa-cis-undecaprenyl diphosphate + L-glutamate + ADP + phosphate + H(+) [RHEA:57928]
  L-glutamine + H2O = L-glutamate + NH4(+) [RHEA:15889]
Member: lipid II isoglutaminyl synthase (glutamine-hydrolyzing) (EC 6.3.5.13). Genes: murT (MAE_56370, B0JHP7)
  beta-D-GlcNAc-(1->4)-Mur2Ac(oyl-L-Ala-gamma-D-Glu-L-Lys-D-Ala-D-Ala)-di-trans,octa-cis-undecaprenyl diphosphate + L-glutamine + ATP + H2O = beta-D-GlcNAc-(1->4)-Mur2Ac(oyl-L-Ala-D-isoglutaminyl-L-Lys-D-Ala-D-Ala)-di-trans,octa-cis-undecaprenyl diphosphate + L-glutamate + ADP + phosphate + H(+) [RHEA:57928]
  beta-D-GlcNAc-(1->4)-Mur2Ac(oyl-L-Ala-gamma-D-Glu-L-Lys-D-Ala-D-Ala)-di-trans,octa-cis-undecaprenyl diphosphate + ATP = beta-D-GlcNAc-(1->4)-Mur2Ac(oyl-L-Ala-gamma-D-O-P-Glu-L-Lys-D-Ala-D-Ala)-di-trans,octa-cis-undecaprenyl diphosphate + ADP [RHEA:59488]
  beta-D-GlcNAc-(1->4)-Mur2Ac(oyl-L-Ala-gamma-D-O-P-Glu-L-Lys-D-Ala-D-Ala)-di-trans,octa-cis-undecaprenyl diphosphate + NH4(+) = beta-D-GlcNAc-(1->4)-Mur2Ac(oyl-L-Ala-D-isoglutaminyl-L-Lys-D-Ala-D-Ala)-di-trans,octa-cis-undecaprenyl diphosphate + phosphate + H(+) [RHEA:57932]
Other members. Genes: murJ (MAE_01720, B0JRE9), MAE_42440 (B0JSA8)

Pathway: peptidoglycan biosynthesis (cell wall biogenesis) in Microcystis aeruginosa NIES-843.
